A KEGG organism pathway
Organism: Vitreoscilla stercoraria (Prokaryotes > Bacteria > Betaproteobacteria > Vitreoscilla)
The steps and any description are KEGG's general ones. This genome's genes are matched to them by orthology.

Reactions:
- Phenylpyruvate <=> L-Phenylalanine. L-Phenylalanine + 2-Oxoglutarate <=> Phenylpyruvate + L-Glutamate (R00694, EC 2.6.1.57, 2.6.1.9). Catalysed by histidinol-phosphate aminotransferase: hisC (LVJ81_04070), hisC (LVJ81_11455); aromatic-amino-acid transaminase: LVJ81_02785.
- D-Phenylalanine => Phenylpyruvate. D-Phenylalanine + H2O + Quinone <=> Phenylpyruvate + Ammonia + Hydroquinone (R01374, EC 1.4.5.1). Catalysed by D-amino-acid dehydrogenase: LVJ81_00960, LVJ81_02950.
- Phenylpyruvate => 2-Hydroxyphenylacetate. Phenylpyruvate + Oxygen <=> 2-Hydroxyphenylacetate + CO2 (R01372, EC 1.13.11.27). Catalysed by 4-hydroxyphenylpyruvate dioxygenase: hppD (LVJ81_05695).
- L-Phenylalanine => 2-Phenylacetamide. L-Phenylalanine + Oxygen <=> 2-Phenylacetamide + CO2 (R00698, EC 1.11.1.21). Catalysed by catalase-peroxidase: katG (LVJ81_00795).
- L-Phenylalanine => L-Tyrosine. Tetrahydrobiopterin + L-Phenylalanine + Oxygen <=> Dihydrobiopterin + L-Tyrosine + H2O (R01795, EC 1.14.16.1). Catalysed by phenylalanine-4-hydroxylase: phhA (LVJ81_02885).
- Phenylethyl alcohol <=> Phenylacetaldehyde. Phenylethyl alcohol + NAD+ <=> Phenylacetaldehyde + NADH + H+ (R02611, EC 1.1.1.90). Catalysed by aryl-alcohol dehydrogenase: LVJ81_12900.

Name of this pathway: Phenylalanine metabolism - Vitreoscilla stercoraria
KEGG pathway vst00360
Class: Metabolism > Amino acid metabolism
